Organism: Beauveria bassiana ARSEF 2860. Proteins placed by automatic annotation (unreviewed entries).

Sub-pathway: (S)-malate from isocitrate
Step 2 of 2: malate synthase (EC 2.3.3.9). Genes: BBA_02516 (J4KQ35)
  glyoxylate + acetyl-CoA + H2O = (S)-malate + CoA + H(+) [RHEA:18181]

Pathway: glyoxylate cycle (carbohydrate metabolism) in Beauveria bassiana ARSEF 2860.
